Protein export - Haemophilus haemolyticus
KEGG pathway hhz03060
Organism: Haemophilus haemolyticus (Prokaryotes > Bacteria > other Gammaproteobacteria > Haemophilus)
Genes are placed on KEGG's reference pathway by orthology. The organism may not use every step.
Class: Genetic Information Processing > Folding, sorting and degradation

The protein export is the active transport of proteins from the cytoplasm to the exterior of the cell, or to the periplasmic compartment in Gram-negative bacteria. The sec dependent pathway is the general protein export system that transports newly synthesized proteins into or across the cell membrane. The translocation channel is formed from a conserved trimeric membrane protein complex, called the Sec61/SecY complex. The twin-arginine translocation (Tat) pathway is another protein transport system that transports folded proteins in bacteria, archaea, and chloroplasts. Many Tat systems comprise three functionally different membrane proteins, TatA, TatB, and TatC, but TatA and TatE seem to have overlapping functions, with TatA having by far the more important role.

Genes
  secY (NCTC10839_00302): preprotein translocase subunit SecY [K03076]
  secE (NCTC10839_00584): Preprotein translocase subunit SecE [K03073]
  secG (NCTC10839_00690): Preprotein translocase band 1 subunit [K03075]
  secD (NCTC10839_00761): preprotein translocase subunit SecD [K03072]
  secF (NCTC10839_00762): preprotein translocase subunit SecF [K03074]
  yajC (NCTC10839_00760): preprotein translocase subunit YajC [K03210]
  yidC (NCTC10839_01872): Oxa1Ec [K03217]
  secA (NCTC10839_00863): preprotein translocase subunit SecA [K03070; EC 7.4.2.8]
  secB (NCTC10839_00379): Protein-export protein secB [K03071]
  ffh (NCTC10839_01750): p48 [K03106; EC 3.6.5.4]
  ftsY (NCTC10839_00327): Cell division protein FtsY [K03110]
  tatA (NCTC10839_01772): Sec-independent protein translocase protein TatA [K03116]
  tatB (NCTC10839_01771): Sec-independent protein translocase protein TatB [K03117]
  tatC (NCTC10839_01770): Sec-independent protein translocase protein TatC [K03118]
  lepB (NCTC10839_01063): Signal peptidase I [K03100; EC 3.4.21.89]
  lspA (NCTC10839_00727): Lipoprotein signal peptidase [K03101; EC 3.4.23.36]
